Organism: Medicago truncatula
Source: MapMan bin assignment (PLAZA 5.0)

Genes assigned to this bin (1):
- Medtr3g100110

MapMan bin: Vesicle trafficking > post-Golgi trafficking > vesicle tethering > RAB-GTPase membrane association > RAB-GTPase geranylgeranyltransferase (RGT) complex > subunit alpha
Identifier: 22.3.4.4.1.1
Parent bin: Vesicle trafficking > post-Golgi trafficking > vesicle tethering > RAB-GTPase membrane association > RAB-GTPase geranylgeranyltransferase (RGT) complex
